Organism: Gallus gallus

Inferred computationally, by protein orthology, from the curated human pathway; names of forms and residue numbers follow that pathway's proteins.

Steps in order:

Step 1. GBP1 prenylation
Reaction: Homologues of GBP1 + FPP => Homologues of S-farn-C589-GBP1 + PPi
Location: cytosol
Enzyme or catalyst: FNTA:FNTB, protein farnesyltransferase activity (EC 2.5.1.58)
Where:
  Homologues of GBP1 = any of GBP1(1-592), GBP1 (IGBP1L), LOC121106469(1-592), LOC121106627(1-592)
  FPP = farnesyl diphosphate
  Homologues of S-farn-C589-GBP1 = any of S-farn-C589-GBP1, S-farn-C589-GBP1 (IGBP1L), LOC121106469(1-592) {S-farnesyl-L-cysteine at 589}, LOC121106627(1-592) {S-farnesyl-L-cysteine at 589}, LOC121106626 (GBP)(1-592) {S-farnesyl-L-cysteine at 589}
  S-farn-C589-GBP1: with S-farnesyl-L-cysteine at 589
  S-farn-C589-GBP1 (IGBP1L): with S-farnesyl-L-cysteine at 589
  FNTA:FNTB = complex of FNTA(2-379), FNTB
PMID: 37023136, 28645896, 30755454, 32087202, 39394410, 8830800, 31268602, 31330084, 11687658, 28929213, 20348589, 32581219, 32541830, 26790532
Leads to: step 2, step 4

Step 2. GBP1 binds GTP
Reaction: GTP + Homologues of S-farn-C589-GBP1 => S-farn-GBP1:GTP
Location: cytosol
Where:
  S-farn-GBP1:GTP = complex of GTP, Homologues of S-farn-C589-GBP1
PMID: 28645896, 33405388, 32352209, 39394410, 32510692, 38267655, 32581219
Leads to: step 3

Step 3. GBP1:GTP binds LPS on the bacterial surface
Reaction: LPS [peptidoglycan-based cell wall] + 2 S-farn-GBP1:GTP [cytosol] => S-farn-GBP1:GTP:LPS [peptidoglycan-based cell wall]
Where:
  LPS = lipopolysaccharide
  S-farn-GBP1:GTP:LPS = complex of LPS, 2 S-farn-GBP1:GTP
PMID: 28645896, 33405388, 32352209, 39394410, 32510692, 38267655, 32581219

Step 4. GBP1 binds actin
Reaction: Homologues of S-farn-C589-GBP1 + G-actin => GBP1:G-actin
Location: cytosol
Where:
  G-actin = complex of ATP, actin
  actin = any of ACTB (ACTG1L), ACTG1
  GBP1:G-actin = complex of Homologues of S-farn-C589-GBP1, G-actin
PMID: 24190970, 37797010, 28592529, 36918936

Step 5. GBP2 prenylation
Reaction: GGPP + Homologues of GBP2 => Homologues of GGC-C588-GBP2 + PPi
Location: cytosol
Enzyme or catalyst: FNTA:PGGT1B:Zn2+, CAAX-protein geranylgeranyltransferase activity (EC 2.5.1.59)
Where:
  GGPP = geranylgeranyl diphosphate(3-)
  Homologues of GBP2 = any of GBP1(1-591), GBP2 (IGBP1L), LOC121106469(1-591), LOC121106627(1-591), GBP2
  Homologues of GGC-C588-GBP2 = any of GGC-C588-GBP2 (GBP1), GGC-C588-GBP2 (IGBP1L), LOC121106469(1-591) {S-geranylgeranyl-L-cysteine at 588}, LOC121106627(1-591) {S-geranylgeranyl-L-cysteine at 588}, LOC121106626 (GBP)(1-591) {S-geranylgeranyl-L-cysteine at 588}
  GGC-C588-GBP2 (GBP1): with S-geranylgeranyl-L-cysteine at 588
  GGC-C588-GBP2 (IGBP1L): with S-geranylgeranyl-L-cysteine at 588
  FNTA:PGGT1B:Zn2+ = complex of FNTA(2-379), Zn2+, PGGT1B
PMID: 14609943, 37023136, 30755454, 28929213, 31091448, 8106351, 12646157, 21151871, 32581219, 32541830, 26790532
Leads to: step 11

Step 6. GBP2, GBP3, GBP4 bind to GBP1 oligomer on the bacterial surface
Reaction: GBP1(1-595) + LPS-bound GBP1 oligomer + Homologues of GGC-C588-GBP2 + 3 GTP + Homologues of GBP4 => LPS:GBP1 oligomer:GBP2:GBP3:GBP4:GTP
Location: cytosol
Where:
  LPS-bound GBP1 oligomer = any of GBP1 oligomer:GDP:LPS, GBP1 oligomer:GMP:LPS
  GBP1 oligomer:GDP:LPS = complex of 2 GDP, LPS, GBP1 oligomer
  GBP1 oligomer:GMP:LPS = complex of LPS, GBP1 oligomer, 2 GMP
  GMP = guanosine 5'-monophosphate(2-)
  Homologues of GBP4 = any of GBP1(1-640), GBP4 (IGBP1L), LOC121106469(1-640), LOC121106627(1-640), GBP4
  LPS:GBP1 oligomer:GBP2:GBP3:GBP4:GTP = complex of GBP1(1-595), LPS-bound GBP1 oligomer, Homologues of GGC-C588-GBP2, GTP, Homologues of GBP4
PMID: 37023136, 37012222, 38422126, 32581219, 32541830
Leads to: step 7

Step 7. GBP1:GBP2:GBP3:GBP4 forms higher-order structures
Reaction: 3 H2O + 3 LPS:GBP1 oligomer:GBP2:GBP3:GBP4:GTP => 3 H+ + 3 Pi + LPS:(GBP1:GBP2:GBP3:GBP4) oligomer
Location: cytosol
PMID: 37023136, 37012222, 39987405, 38422126, 32581219, 32541830

Step 8. GBP1 hydrolyzes GDP
Reaction: GBP1 oligomer:GDP:LPS + 2 H2O => 2 H+ + 2 Pi + GBP1 oligomer:GMP:LPS
Location: cytosol
Enzyme or catalyst: GBP1 oligomer:GDP:LPS, GDP phosphatase activity (active unit: Homologues of GBP1) (EC 3.6.1.42)
PMID: 33405388, 16873363, 32352209, 16511497, 7512561, 32087202, 32433976, 22859948, 32510692, 38267655, 32581219, 32541830
Leads to: step 9

Step 9. GMP dissociates from the GBP1 oligomer
Reaction: GBP1 oligomer:GMP:LPS [cytosol] => Homologues of S-farn-C589-GBP1 [cytosol] + LPS [peptidoglycan-based cell wall] + GMP [cytosol]
PMID: 16873363, 16511497, 22859948, 38267655

Step 10. GBP5 prenylation
Reaction: Homologues of GBP5 + GGPP => Homologues of GGC-C583-GBP5 + PPi
Location: cytosol
Enzyme or catalyst: FNTA:PGGT1B:Zn2+, CAAX-protein geranylgeranyltransferase activity (EC 2.5.1.59)
Where:
  Homologues of GBP5 = any of GBP1(1-586), GBP5 (IGBP1L), LOC121106469(1-586), LOC121106627(1-586), GBP5
  Homologues of GGC-C583-GBP5 = any of GGC-C583-GBP5 (GBP1), GGC-C583-GBP5 (IGBP1L), LOC121106469(1-586) {S-geranylgeranyl-L-cysteine at 583}, LOC121106627(1-586) {S-geranylgeranyl-L-cysteine at 583}, LOC121106626 (GBP)(1-586) {S-geranylgeranyl-L-cysteine at 583}
  GGC-C583-GBP5 (GBP1): with S-geranylgeranyl-L-cysteine at 583
  GGC-C583-GBP5 (IGBP1L): with S-geranylgeranyl-L-cysteine at 583
PMID: 14609943, 28929213, 8106351, 12646157, 21151871, 26790532
Leads to: step 11

Step 11. GGC-GBP2, GGC-GBP5 bind furin
Reaction: 2 GGC-GBP2, GGC-GBP5 [cytosol] + 2 GTP [cytosol] + 2 FURIN [Golgi membrane] => FURIN:GGC-GBP5:GTP, FURIN:GGC-GBP2:GTP [Golgi membrane]
Where:
  GGC-GBP2, GGC-GBP5 = any of Homologues of GGC-C583-GBP5, Homologues of GGC-C588-GBP2
  FURIN:GGC-GBP5:GTP, FURIN:GGC-GBP2:GTP = any of FURIN:GGC-GBP5 dimer:GTP, FURIN:GGC-GBP2 dimer:GTP
  FURIN:GGC-GBP5 dimer:GTP = complex of 2 Homologues of GGC-C583-GBP5, GTP, FURIN
  FURIN:GGC-GBP2 dimer:GTP = complex of GTP, FURIN, 2 Homologues of GBP2
PMID: 26996307, 31091448, 33876762, 36693093, 40333975, 39404361, 21151871

Participating genes (sub-pathways included) (14): ACTG1, ACTG1L, CASP1, FNTA, FNTB, FURIN, GBP, GBP1, IGBP1L, LOC121106469, LOC121106627, PGGT1B, PIM1, SFN

Name of the pathway: GBP-mediated host defense
Reactome R-GGA-9953170; GO: defense response to symbiont (GO:0140546)

Part of: Antiviral mechanism by IFN-stimulated genes
Contains the pathways:
- Regulation of GBP-mediated host defense

PMID: 26996307, 10676968, 37797010, 32352209, 32087202, 33876762, 39394410, 33885766, 31268602, 31330084, 24190970, 27071416, 38422126, 7512561, 16511497, 36693093, 31091448, 32510692, 37012222, 37023136, 28645896, 28592529, 8830800, 38267655, 29233899, 25081641, 33405388, 33314740, 39212413, 32433976, 39404361, 32581219, 21151871, 32541830